MapMan bin: Photosynthesis > photophosphorylation > photosystem II > repair and reassembly cycle
Species: Zea mays
Database: MapMan bin assignment (MapMan store resource 537)
Identifier: 1.1.1.4
Parent bin: Photosynthesis > photophosphorylation > photosystem II
Child terms with annotated genes: Photosynthesis > photophosphorylation > photosystem II > repair and reassembly cycle > protease (FtsH1/5) (1); Photosynthesis > photophosphorylation > photosystem II > repair and reassembly cycle > protease (FtsH2/8) (1); Photosynthesis > photophosphorylation > photosystem II > repair and reassembly cycle > stabilizing factor (ELIP) (2); Photosynthesis > photophosphorylation > photosystem II > repair and reassembly cycle > repair factor (PPL1) (1); Photosynthesis > photophosphorylation > photosystem II > repair and reassembly cycle > photoprotective factor (MPH1) (2); Photosynthesis > photophosphorylation > photosystem II > repair and reassembly cycle > assembly factor (HHL1) (1); Photosynthesis > photophosphorylation > photosystem II > repair and reassembly cycle > assembly factor (MET1) (1); Photosynthesis > photophosphorylation > photosystem II > repair and reassembly cycle > assembly factor (CYP38) (1); Photosynthesis > photophosphorylation > photosystem II > repair and reassembly cycle > assembly factor (LQY1) (1)

Photosynthesis > photophosphorylation > photosystem II > repair and reassembly cycle > protease (FtsH1/5) (1):
- LOC100502422 (uncharacterized LOC100502422)

Photosynthesis > photophosphorylation > photosystem II > repair and reassembly cycle > protease (FtsH2/8) (1):
- LOC100191560 (ftsH6-Zea mays FtsH protease)

Photosynthesis > photophosphorylation > photosystem II > repair and reassembly cycle > stabilizing factor (ELIP) (2):
LOC100285817, LOC541918

Photosynthesis > photophosphorylation > photosystem II > repair and reassembly cycle > repair factor (PPL1) (1):
LOC100281199

Photosynthesis > photophosphorylation > photosystem II > repair and reassembly cycle > photoprotective factor (MPH1) (2):
LOC100275488, LOC107305671

Photosynthesis > photophosphorylation > photosystem II > repair and reassembly cycle > assembly factor (HHL1) (1):
- LOC100273241 (uncharacterized LOC100273241)

Photosynthesis > photophosphorylation > photosystem II > repair and reassembly cycle > assembly factor (MET1) (1):
- LOC103631990 (protein containing PDZ domain a K-box domain and a TPR region)

Photosynthesis > photophosphorylation > photosystem II > repair and reassembly cycle > assembly factor (CYP38) (1):
- LOC100285487 (peptidyl-prolyl cis-trans isomerase)

Photosynthesis > photophosphorylation > photosystem II > repair and reassembly cycle > assembly factor (LQY1) (1):
- LOC100278360 (uncharacterized LOC100278360)
